Siroheme biosynthesis in Thermomonospora echinospora

Class: Porphyrin-containing compound metabolism. Proteins placed by automatic annotation (unreviewed entries).

Sub-pathway: sirohydrochlorin from precorrin-2
Step 1 of 1: precorrin-2 dehydrogenase (EC 1.3.1.76). Genes: SAMN04489712_106250 (A0A1H6B4A5)
  precorrin-2 + NAD(+) = sirohydrochlorin + NADH + 2 H(+) [RHEA:15613]
